Organism: Brettanomyces bruxellensis. Proteins placed by automatic annotation (unreviewed entries).

Member: deoxyhypusine monooxygenase (EC 1.14.99.29). Genes: LIA1 (DEBR0S6_10308G, A0A7D9H4R9)
  [eIF5A protein]-deoxyhypusine + AH2 + O2 = [eIF5A protein]-hypusine + A + H2O [RHEA:14101]

Pathway: eIF5A hypusination (protein modification) in Brettanomyces bruxellensis.
